Proline degradation in Castellaniella defragrans 65Phen

Genome GCF_000612685.1 (Betaproteobacteria); 2 of 2 orthologous groups present.

- AdhE, Succinate-semialdehyde dehydrogenase (COG1012; EC 1.2.1.16): BN940_RS00645 (WP_148304854.1, 491 aa), BN940_RS01115 (WP_242404238.1, 485 aa), BN940_RS01300 (WP_043679294.1, 487 aa), BN940_RS02415 (WP_043679743.1, 555 aa), BN940_RS03550 (WP_043680219.1, 481 aa), BN940_RS03690 (WP_043680263.1, 522 aa), BN940_RS04160 (WP_043680466.1, 484 aa), BN940_RS05280 (WP_043680927.1, 497 aa), BN940_RS06640 (WP_242404280.1, 495 aa), BN940_RS07660 (WP_043681751.1, 503 aa), BN940_RS08120 (WP_043681950.1, 508 aa), BN940_RS08285 (WP_043682027.1, 483 aa), BN940_RS12520 (WP_043683555.1, 495 aa), BN940_RS13705 (WP_043683932.1, 478 aa), BN940_RS13890 (WP_043683990.1, 523 aa), BN940_RS14265 (WP_043684091.1, 513 aa), BN940_RS15610 (WP_043684471.1, 503 aa), BN940_RS15845 (WP_043684564.1, 484 aa), BN940_RS15915 (WP_043684589.1, 484 aa), BN940_RS16640 (WP_043684861.1, 493 aa), BN940_RS16935 (WP_043684991.1, 497 aa), BN940_RS17525 (WP_043685209.1, 483 aa), BN940_RS17585 (WP_198408279.1, 131 aa)
  (1) succinate semialdehyde + NADP(+) + H2O = succinate + NADPH + 2 H(+). (2) succinate semialdehyde + NAD(+) + H2O = succinate + NADH + 2 H(+)
- PutA, Proline dehydrogenase (COG0506; EC 1.5.5.2): BN940_RS11040 (WP_043682994.1, 1262 aa)
  L-proline + a quinone = (S)-1-pyrroline-5-carboxylate + a quinol + H(+)
